A KEGG organism pathway
Organism: Bradyrhizobium dasycarpae (Prokaryotes > Bacteria > Alphaproteobacteria > Bradyrhizobium)
Genes are placed on KEGG's reference pathway by orthology. The organism may not use every step.
Only part of this genome's gene assignments is listed here.

Reactions
L-Glutamate => L-Glutamyl 5-phosphate. ATP + L-Glutamate <=> ADP + L-Glutamyl 5-phosphate (R00239, EC 2.7.2.11). Catalysed by glutamate 5-kinase: proB (ACETMP_22640).

The pathway described above: Carbapenem biosynthesis - Bradyrhizobium dasycarpae
KEGG pathway bdy00332
Class: Metabolism > Biosynthesis of other secondary metabolites

Carbapenems are broad-spectrum beta-lactam antibiotics, which are often considered as the antibiotics of last resort. A naturally occurring carbapenem, thienamycin, was first discovered in Streptomyces cattleya. This diagram shows how a simple carbapenem, carbapenem-3-carboxylate, is synthesized from malonyl-CoA and pyrroline-5-carboxylate. For structurally complex carbapenems, such as thienamycin, olivanic acid, epi-thienamycin and carbapenems of the OA-6129 group, uncertainty remains about the mechanism and timing for the inversion of the C-5 carbapenam bridgehead, the desaturation of the C-2/C-3 bond and the attachment of the C-2 and C-6 side chains.
